# Protein translocation > nucleus > nucleocytoplasmic transport > nuclear pore complex (NPC) > cytoplasmic filaments > nucleoporin (CG1)

Organism: Elaeis guineensis
Source: MapMan bin assignment (PLAZA 5.0)

Genes assigned to this bin (1):
- p5.00_sc00077_p0004

Identifier: 23.5.1.1.7.2
Parent bin: Protein translocation > nucleus > nucleocytoplasmic transport > nuclear pore complex (NPC) > cytoplasmic filaments
